UMP biosynthesis via de novo pathway in Planktothrix rubescens CCAP 1459/22

Class: Pyrimidine metabolism. Proteins placed by automatic annotation (unreviewed entries).

Sub-pathway: (S)-dihydroorotate from bicarbonate
Step 1 of 3: carbamoyl-phosphate synthase (glutamine-hydrolyzing) (EC 6.3.5.5); glutaminase (EC 3.5.1.2). Genes: carA (PLAN_60240, A0A6J7ZQQ1)
  hydrogencarbonate + L-glutamine + 2 ATP + H2O = carbamoyl phosphate + L-glutamate + 2 ADP + phosphate + 2 H(+) [RHEA:18633]
  L-glutamine + H2O = L-glutamate + NH4(+) [RHEA:15889]
Step 1 of 3: carbamoyl-phosphate synthase (glutamine-hydrolyzing) (EC 6.3.5.5); carbamoyl-phosphate synthase (ammonia) (EC 6.3.4.16). Genes: carB (PLAN_60441, A0A6J7ZSQ7)
  hydrogencarbonate + L-glutamine + 2 ATP + H2O = carbamoyl phosphate + L-glutamate + 2 ADP + phosphate + 2 H(+) [RHEA:18633]
  hydrogencarbonate + NH4(+) + 2 ATP = carbamoyl phosphate + 2 ADP + phosphate + 2 H(+) [RHEA:18029]
Step 2 of 3: aspartate carbamoyltransferase (EC 2.1.3.2). Genes: pyrB (PLAN_41136, A0A6J7ZQV0)
  carbamoyl phosphate + L-aspartate = N-carbamoyl-L-aspartate + phosphate + H(+) [RHEA:20013]

Sub-pathway: orotate from (S)-dihydroorotate (quinone route)
Step 1 of 1: dihydroorotate dehydrogenase (quinone) (EC 1.3.5.2). Genes: pyrD (PLAN_120250, A0A6J7ZHM8)
  (S)-dihydroorotate + a quinone = orotate + a quinol [RHEA:30187]

Sub-pathway: UMP from orotate
Step 1 of 2: orotate phosphoribosyltransferase (EC 2.4.2.10). Genes: pyrE (PLAN_160195, A0A6J7ZIW5), pyrFE (PLAN_30143, A0A6J7ZKW0)
  orotidine 5'-phosphate + diphosphate = orotate + 5-phospho-alpha-D-ribose 1-diphosphate [RHEA:10380]
Step 2 of 2: orotidine-5'-phosphate decarboxylase (EC 4.1.1.23). Genes: pyrF (PLAN_40145, A0A6J7ZMG7)
  orotidine 5'-phosphate + H(+) = UMP + CO2 [RHEA:11596]

Not placed at a step:
Other members. Genes: PLAN_40649 (A0A6J7ZQD9)
